GMP biosynthesis in Cladophialophora bantiana CBS 173.52

Class: Purine metabolism. Proteins placed by automatic annotation (unreviewed entries).

Sub-pathway: GMP from XMP (L-Gln route)
Step 1 of 1: GMP synthase (glutamine-hydrolyzing) (EC 6.3.5.2). Genes: Z519_05520 (A0A0D2IBL0)
  XMP + L-glutamine + ATP + H2O = GMP + L-glutamate + AMP + diphosphate + 2 H(+) [RHEA:11680]
